Vitamin B6 metabolism in Staphylococcus pseudintermedius ED99
Subsystem of AGORA2 Staphylococcus pseudintermedius ED99, a genome-scale metabolic model of Staphylococcus pseudintermedius ED99, version 2.01. It holds 7 reactions and 9 genes.

1. 4-Hydroxy-L-threonine synthase, EC 4.2.3.1
   H2O + O-Phospho-4-hydroxy-L-threonine -> 4-Hydroxy-L-threonine + phosphate  (cytosol)
   Genes: SPSE_RS06800 or thrC

2. Erythrose 4-phosphate dehydrogenase, EC 1.2.1.72
   D-Erythrose 4-phosphate + H2O + NAD+ <-> 4-Phospho-D-erythronate + 2 H+ + NADH  (cytosol)
   Genes: 984892.3.1836.peg

3. Erythronate 4-phosphate (4per) dehydrogenase, EC 1.1.1.290
   4-Phospho-D-erythronate + NAD+ <-> H+ + NADH + 2-Oxo-3-hydroxy-4-phosphobutanoate  (cytosol)
   Genes: 984892.3.973_4.peg

4. Pyridoxine biosynthesis glutamine amidotransferase, EC 2.4.2.-
   Glyceraldehyde 3-phosphate + L-glutamine + D-ribulose 5-phosphate(2-) -> L-glutamate + 3 H2O + H+ + phosphate + Pyridoxal 5-phosphate  (cytosol)
   Genes: SPSE_RS10810 or SPSE_RS10815

5. Pyridoxamine Kinase, EC 2.7.1.35
   ATP + Pyridoxamine -> ADP + H+ + Pyridoxamine 5-phosphate  (cytosol)
   Genes: WP_014613998.1 or SPSE_RS06795

6. Pyridoxal Kinase, EC 2.7.1.35
   ATP + Pyridoxal -> ADP + H+ + Pyridoxal 5-phosphate  (cytosol)
   Genes: 984892.3.2063_12.peg

7. Pyridoxine Kinase, EC 2.7.1.35
   ATP + Pyridoxine -> ADP + H+ + Pyridoxine 5-phosphate  (cytosol)
   Genes: SPSE_RS06795 or WP_014613998.1